A KEGG organism pathway
Organism: Protaetiibacter sp. SSC-01 (Prokaryotes > Bacteria > Actinomycetota > Protaetiibacter)
Genes are placed on KEGG's reference pathway by orthology. The organism may not use every step.
Only part of this genome's gene assignments is listed here.

[Genes]
H4J02_01855: DNA-directed RNA polymerase subunit alpha [K03040; EC 2.7.7.6]
rpoB (H4J02_01580): DNA-directed RNA polymerase subunit beta [K03043; EC 2.7.7.6]

The pathway described above: RNA polymerase - Protaetiibacter sp. SSC-01
KEGG pathway proa03020
Class: Genetic Information Processing > Transcription
